Organism: Tsuneonella aeria. Proteins placed by automatic annotation (unreviewed entries).

Sub-pathway: CoA from (R)-pantothenate
Step 1 of 5: pantothenate kinase (EC 2.7.1.33). Genes: coaX (GRI40_02615, A0A6I4TAI3)
  (R)-pantothenate + ATP = (R)-4'-phosphopantothenate + ADP + H(+) [RHEA:16373]
Step 3 of 5: phosphopantothenoylcysteine decarboxylase (EC 4.1.1.36); phosphopantothenate--cysteine ligase (CTP) (EC 6.3.2.5). Genes: coaBC (GRI40_07515, A0A6I4TCK5)
  N-[(R)-4-phosphopantothenoyl]-L-cysteine + H(+) = (R)-4'-phosphopantetheine + CO2 [RHEA:16793]
  (R)-4'-phosphopantothenate + L-cysteine + CTP = N-[(R)-4-phosphopantothenoyl]-L-cysteine + CMP + diphosphate + H(+) [RHEA:19397]
Step 4 of 5: pantetheine-phosphate adenylyltransferase (EC 2.7.7.3). Genes: coaD (GRI40_02125, A0A6I4TBH5)
  (R)-4'-phosphopantetheine + ATP + H(+) = 3'-dephospho-CoA + diphosphate [RHEA:19801]
Step 5 of 5: dephospho-CoA kinase (EC 2.7.1.24). Genes: coaE (GRI40_09375, A0A6I4TEC9)
  3'-dephospho-CoA + ATP = ADP + CoA + H(+) [RHEA:18245]

Pathway: coenzyme A biosynthesis (cofactor biosynthesis) in Tsuneonella aeria.
